One subsystem of AGORA2 Gordonibacter pamelaeae ERR2221387, a genome-scale metabolic model of Gordonibacter pamelaeae ERR2221387, version 2.01: 10 reactions and 13 genes.
Reactions are grouped by the subsystem they have in other AGORA2 strains.

- 2 ATP + L-glutamine + H2O + Bicarbonate -> 2 ADP + Carbamoyl phosphate + L-glutamate + 2 H+ + phosphate in the cytoplasm. Carbamoyl-Phosphate Synthase (Glutamine-Hydrolysing) (EC 6.3.5.5), encoded by ERR2221387.contigs.RAST.CDS.2096 and ERR2221387.contigs.RAST.CDS.2095. Rhea 18636; KEGG R00575; MetaNetX MNXR96485.
- L-aspartate + Carbamoyl phosphate -> N-Carbamoyl-L-aspartate + H+ + phosphate in the cytoplasm. aspartate carbamoyltransferase (EC 2.1.3.2), encoded by ERR2221387.contigs.RAST.CDS.2079. Rhea 20016; KEGG R01397; MetaNetX MNXR96080.
- (S)-dihydroorotate + H2O <-> N-Carbamoyl-L-aspartate + H+ in the cytoplasm. Dihydroorotase (EC 3.5.2.3), encoded by ERR2221387.contigs.RAST.CDS.2080. Rhea 24299; KEGG R01993; MetaNetX MNXR97428.
- ATP + L-glutamine + H2O + UTP -> ADP + CTP + L-glutamate + 2 H+ + phosphate in the cytoplasm. CTP Synthase (Glutamine) (EC 6.3.4.2), encoded by ERR2221387.contigs.RAST.CDS.1968. Rhea 26429; KEGG R00573; MetaNetX MNXR96945.
- (S)-dihydroorotate + Ubiquinone-8 -> Orotate + Ubiquinol-8 in the cytoplasm. dihydoorotic acid dehydrogenase (quinone8) (EC 1.3.5.2), encoded by ERR2221387.contigs.RAST.CDS.2107 and ERR2221387.contigs.RAST.CDS.2106. MetaNetX MNXR68704.
- Orotate + 5-Phospho-alpha-D-ribose 1-diphosphate -> Orotidine 5-phosphate + Diphosphate in the cytoplasm. Orotidine-5-phosphate pyrophosphate phosphoribosyltransferase (EC 2.4.2.10), encoded by ERR2221387.contigs.RAST.CDS.3214. MetaNetX MNXR69599.
- H+ + Orotidine 5-phosphate -> CO2 + UMP in the cytoplasm. Orotidine-5-Phosphate Decarboxylase (EC 4.1.1.23), encoded by ERR2221387.contigs.RAST.CDS.2108. Rhea 11599; KEGG R00965; MetaNetX MNXR102190.
- (S)-dihydroorotate + Menaquinone 8 -> Menaquinol 8 + Orotate in the cytoplasm. dihydroorotic acid (menaquinone-8) (EC 1.3.5.2), encoded by ERR2221387.contigs.RAST.CDS.2106 and ERR2221387.contigs.RAST.CDS.2107. MetaNetX MNXR26702.
- GTP + Thymidine -> dTMP + GDP + H+ in the cytoplasm. thymidine kinase GTPThymidine (EC 2.7.1.21), no gene assigned.
- alpha-D-Ribose 5-phosphate + uracil <-> H2O + Pseudouridine 5-phosphate in the cytoplasm. yUMP synthetase (EC 4.2.1.70), encoded by (ERR2221387.contigs.RAST.CDS.776 and ERR2221387.contigs.RAST.CDS.1995) or unknown genes and ERR2221387.contigs.RAST.CDS.1367 and unknown genes and ERR2221387.contigs.RAST.CDS.41). MetaNetX MNXR70083.

Subsystem: Pyrimidine synthesis